GDP-L-fucose biosynthesis via de novo pathway in Calorimonas adulescens

Class: Nucleotide-sugar biosynthesis. Proteins placed by automatic annotation (unreviewed entries).

Sub-pathway: GDP-L-fucose from GDP-alpha-D-mannose
Step 2 of 2: GDP-L-fucose synthase (EC 1.1.1.271). Genes: fcl (FWJ32_01775, A0A5D8QID9)
  GDP-beta-L-fucose + NADP(+) = GDP-4-dehydro-alpha-D-rhamnose + NADPH + H(+) [RHEA:18885]
